Sulfur relay system - Caldicellulosiruptor naganoensis
KEGG pathway cnag04122
Organism: Caldicellulosiruptor naganoensis (Prokaryotes > Bacteria > other Bacillota > Caldicellulosiruptor)
The steps and any description are KEGG's general ones. This genome's genes are matched to them by orthology.
Only part of this genome's gene assignments is listed here.
Class: Genetic Information Processing > Folding, sorting and degradation

Ubiquitin and ubiquitin-like proteins (Ubls) are signalling messengers that control many cellular functions, such as cell proliferation, apoptosis, and DNA repair. It is suggested that Ub-protein modification evolved from prokaryotic sulfurtransfer systems. Molybdenum cofactor (Moco) and thiamin are sulfur-containing cofactors whose biosynthesis includes a key sulfur transfer step that uses unique sulfur carrier proteins, MoaD and ThiS. Ubiquitin, MoaD, and ThiS are all structurally related proteins whose C-termini are activated through adenylation by homologous E1-like enzymes. s2T biosynthesis may share similar chemistry with Moco and thiamin synthesis. In Saccharomyces cerevisiae, Urm1 and Uba4 function as part of a ubl protein conjugation system, though they have sequence homology to bacterial sulfur-transfer enzymes and the ability to function in sulfur transfer.

Interactions and regulation (reference wiring, genes placed by orthology):
- Key: -> activation, -| inhibition, => induced expression, =| repressed expression, --- binding, -+- dissociation, ..> indirect effect, -/- lost interaction, ... state change.
- nifS/OTJ99_001546 [iscS] -> OTJ99_000739 [moeB]
- nifS/OTJ99_001546 [iscS] -> thiI
- thiI --- thiF

Genes:
- mnmA (OTJ99_001016): tRNA 2-thiouridine(34) synthase MnmA [K00566; EC 2.8.1.13]
- thiF (OTJ99_002245): sulfur carrier protein ThiS adenylyltransferase ThiF [K03148; EC 2.7.7.73]
- thiI (OTJ99_001545): tRNA 4-thiouridine(8) synthase ThiI [K03151; EC 2.8.1.4]
- OTJ99_000746: cyclic pyranopterin monophosphate synthase MoaC/MOSC-domain-containing protein [K03637; EC 4.6.1.17]
- OTJ99_000745: radical SAM protein [K03639; EC 4.1.99.22]
- OTJ99_000747: MogA/MoaB family molybdenum cofactor biosynthesis protein [K03831; EC 2.7.7.75]
- nifS (OTJ99_001014): cysteine desulfurase NifS [K04487; EC 2.8.1.7]
- OTJ99_001546: cysteine desulfurase [K04487; EC 2.8.1.7]
- OTJ99_000739: ThiF family adenylyltransferase [K21029; EC 2.7.7.80]
